phosphate acquisition

Organism: Zea mays Ky21
Source: MaizeGDB_E2P2_Ky21 E2P2 pathway table (computationally predicted pathway/genome database)

Reaction steps:
1. a phosphate monoester + H2O => an alcohol + phosphate (EC 3.1.3.2; ACID-PHOSPHATASE-RXN)
   enzyme: acid phosphatase, encoded by Zm00031ab010560, Zm00031ab010570, Zm00031ab016430, Zm00031ab041040, Zm00031ab050880, Zm00031ab055730, Zm00031ab112070, Zm00031ab157030, Zm00031ab160370, Zm00031ab209600, Zm00031ab209640, Zm00031ab210180, Zm00031ab281180, Zm00031ab288320, Zm00031ab294510, Zm00031ab294530, Zm00031ab305390, Zm00031ab309300, Zm00031ab344400, Zm00031ab360580, Zm00031ab364340, Zm00031ab372080, Zm00031ab376060, Zm00031ab392180, Zm00031ab397690, Zm00031ab402170, Zm00031ab403760, Zm00031ab406220, Zm00031ab423500, Zm00031ab423520, Zm00031ab423540, Zm00031ab423580, Zm00031ab427890, Zm00031ab439640

Genes (34): Zm00031ab010560, Zm00031ab010570, Zm00031ab016430, Zm00031ab041040, Zm00031ab050880, Zm00031ab055730, Zm00031ab112070, Zm00031ab157030, Zm00031ab160370, Zm00031ab209600, Zm00031ab209640, Zm00031ab210180, Zm00031ab281180, Zm00031ab288320, Zm00031ab294510, Zm00031ab294530, Zm00031ab305390, Zm00031ab309300, Zm00031ab344400, Zm00031ab360580, Zm00031ab364340, Zm00031ab372080, Zm00031ab376060, Zm00031ab392180, Zm00031ab397690, Zm00031ab402170, Zm00031ab403760, Zm00031ab406220, Zm00031ab423500, Zm00031ab423520, Zm00031ab423540, Zm00031ab423580, Zm00031ab427890, Zm00031ab439640

Identifier: PWY-6348
Pathway class: Phosphorus Compound Metabolism
Evidence in the reference record: computational

Summary (from the reference record of this pathway):
General Background Plant growth and development requires macro and micronutrients, some of which are available only from external sources like the soil in which they grow. Phosphorous is one such essential macronutrient, it is usually absorbed and utilized by the plants in the form of phosphate (also known as inorganic phosphate, or Pi) [PMID 18713395]. Many soils are deficient in phosphate, leading to phosphate starvation for plants growing in them. Plants develop several strategies to overcome phosphate limitation, including morphological, biochemical and physiological responses to enhance the acquisition of this vital macronutrient. These combined responses enhance the chances of plants to survive the prospects of phosphate starvation. Due to continous leaching, ancient soils are known to become limited in the availability of phosphate. Once absorbed, the phosphate is utilized inside the cells at optimum cellular concentration for the various developmental and biochemical processes. Phosphate acquisition is a complicated process and has various modified routes. The phosphate homeostasis is maintained by acquisition, limited consumption and effective recycling, when the supply and demand is not equitable. The molecular basis for these strategies is being studied in a number of species [PMID 19168668]. The Gulf Ryegrass is an ideal model plant as it hyperaccumulates phosphate utilizing multiple acquisition and mobilization systems under varying phosphate regimes [PMID 1882180]. In some plants the chief enzymes that partcipate in the transport and recycling of phosphate are developmentally regulated [PMID 12021284]. About This Pathway The Purple Acid Phosphatases (PAP's) are said to play a role in phosphate salvaging when cells are depleted or starved of phosphate and under oxidative stress. Thus PAP's are crucial for the cellular metabolism and energy transduction processes. PAP's have also been isolated from mammalian and fungal sources, although the physiological function of these enzymes has yet to be established [PMID 10510276]. Genes encoding such enzymes are also present in some bacteria, including cyanobacteria, but their role is not clear. It has been suggested that they prevent damage caused by generated by invaded host cells (mycobacteria) or by the light-harvesting complex (cyanobacteria) [PMID 11024303]. However, the enzyme of Burkholderia cenocepacia J2315 is induced by lack of phosphate and excreted from the cell, suggesting it may be involved in phosphate acquisition [PMID 19376213]. The PAP enzymes may exist in two forms: the inactive purple form, where the redox-active iron is in the ferric state, and the active pink form, where the iron is reduced to the ferrous state.The PAP's are expressed in a tissue specific manner and often exist as isozymes [PMID 16244908, 15375722]. The isozymes exhibit variation in molecular structure, substrate specficity and localization. Some PAP's, such as alkaline peroxidase / purple acid phosphatase from Solanum lycopersicum, are multifunctional enzymes that have both a purple acid phosphatase and an alkaline peroxidase function. These enzymes are hypothesized to function in the production of reactive oxygen species (ROS) [PMID 12473124]. The phosphatase and oxygen radical-generating activities of PAP's are functionally independent, similar to those of mammalian PAP [PMID 11890682].
